Rathayibacter iranicus NCCPB 2253
=================================

Carbohydrate-active enzymes of this genome, by CAZy family (locus or protein name [GenBank protein]).
Taxonomy ID: 59737
Lineage: cellular organisms; Bacteria; Bacillati; Actinomycetota; Actinomycetes; Micrococcales; Microbacteriaceae; Rathayibacter
Glycoside Hydrolases (GH) in 27 proteins; GlycosylTransferases (GT) in 49 proteins; Polysaccharide Lyases (PL) in 2 proteins; Carbohydrate Esterases (CE) in 3 proteins; Carbohydrate-Binding Modules (CBM) in 6 proteins

GH1
  C7V51_00740 [AZZ54574.1]
  C7V51_09795 [AZZ56142.1]
GH3
  C7V51_11750 (fragment) [AZZ57466.1]
GH13
  C7V51_15305 [AZZ57086.1]
  C7V51_10555 [AZZ56271.1]
  C7V51_00975 [AZZ54615.1]
  C7V51_01625 [AZZ54729.1]
  C7V51_04315 (TreY) [AZZ55199.1]
  C7V51_04265 (TreS) [AZZ55189.1]
  C7V51_00425 [AZZ57245.1]
  C7V51_05100 [AZZ57326.1]
GH15
  C7V51_01170 [AZZ54647.1]
  C7V51_15185 [AZZ57066.1]
GH31
  C7V51_16020 [AZZ57207.1]
GH32+CBM38+CBM38
  C7V51_06310 [AZZ55538.1]
GH51
  C7V51_14205 [AZZ56899.1]
GH65
  C7V51_13365 [AZZ56754.1]
GH68
  C7V51_03695 [AZZ57301.1]
GH76
  C7V51_14560 [AZZ56961.1]
GH176
  C7V51_15120 [AZZ57056.1]
GH184
  C7V51_03115 [AZZ54986.1]
GHnc
  C7V51_15265 [AZZ57080.1]
GT1
  C7V51_13815 [AZZ56829.1]
GT2
  C7V51_07865 [AZZ55802.1]
  C7V51_11035 [AZZ56355.1]
  C7V51_15880 [AZZ57183.1]
  C7V51_07855 [AZZ55800.1]
  C7V51_12640 [AZZ56626.1]
  C7V51_00960 [AZZ54612.1]
  C7V51_05615 [AZZ57339.1]
GT4
  C7V51_13810 [AZZ56828.1]
  C7V51_06820 (fragment) [AZZ55628.1]
  C7V51_06840 [AZZ55632.1]
  C7V51_07790 [AZZ55787.1]
  C7V51_11005 [AZZ56349.1]
  C7V51_11040 [AZZ56356.1]
  C7V51_06800 [AZZ55624.1]
  C7V51_14990 [AZZ57034.1]
  C7V51_00485 [AZZ54534.1]
  C7V51_06795 [AZZ55623.1]
  C7V51_07810 [AZZ55791.1]
  C7V51_07830 [AZZ55795.1]
  C7V51_15730 [AZZ57157.1]
  C7V51_04240 [AZZ55184.1]
  C7V51_04275 [AZZ55191.1]
  C7V51_13395 [AZZ56760.1]
  C7V51_01390 [AZZ54689.1]
  C7V51_07805 [AZZ55790.1]
  C7V51_05640 [AZZ57340.1]
GT9
  C7V51_01400 [AZZ54691.1]
  C7V51_01410 [AZZ54692.1]
  C7V51_01370 [AZZ54686.1]
GT20
  C7V51_01195 [AZZ54652.1]
GT28
  C7V51_02385 [AZZ54856.1]
GT35
  C7V51_05095 [AZZ55332.1]
GT39
  C7V51_00330 [AZZ54507.1]
GT51
  C7V51_15010 [AZZ57038.1]
  C7V51_06110 [AZZ55501.1]
  C7V51_16170 [AZZ57229.1]
  C7V51_15860 [AZZ57546.1]
GT83
  C7V51_00765 [AZZ54579.1]
GT94
  C7V51_11055 [AZZ56359.1]
GT119
  C7V51_02380 (FtsW) [AZZ54855.1]
  C7V51_12450 [AZZ56596.1]
GTnc
  C7V51_01345 [AZZ54681.1]
  C7V51_00970 [AZZ54614.1]
  C7V51_11070 [AZZ56362.1]
  C7V51_06825 [AZZ55629.1]
  C7V51_07745 [AZZ55778.1]
  C7V51_01395 [AZZ54690.1]
  C7V51_15615 [AZZ57137.1]
PL31
  C7V51_11015 [AZZ56351.1]
PL42
  C7V51_06805 [AZZ55625.1]
CE7
  C7V51_11535 [AZZ56436.1]
CE14
  C7V51_06990 [AZZ55656.1]
  C7V51_07380 (McA) [AZZ57381.1]
CBM48+GH13
  C7V51_05085 (GlgX) [AZZ55330.1]
  C7V51_04310 (GlgX) [AZZ55198.1]
  C7V51_10710 (GlgX) [AZZ56298.1]
  C7V51_05105 [AZZ55333.1]
  C7V51_04320 (TreZ) [AZZ55200.1]